One subsystem of AGORA2 Bacteroides cellulosilyticus ERR1022414, a genome-scale metabolic model of Bacteroides cellulosilyticus ERR1022414, version 2.01: 9 reactions and 9 genes.

1. 5aizc decarboxylase, EC 4.1.1.21
   5-amino-1-(5-phospho-D-ribosyl)imidazole-4-carboxylate + H+ => 5-amino-1-(5-phospho-D-ribosyl)imidazole + CO2  (cytosol)
   Genes: (ERR1022414.contigs.RAST.CDS.2111 and unknown gene) or ERR1022414.contigs.RAST.CDS.2111

2. adenosine hydrolase, EC 3.2.2.8
   Adenosine + H2O => Adenine + D-ribose  (cytosol)
   Genes: ERR1022414.contigs.RAST.CDS.5887

3. Purine-Nucleoside Phosphorylase (Deoxyadenosine), EC 2.4.2.1
   2-deoxyadenosine + phosphate <=> 2-Deoxy-D-ribose 1-phosphate + Adenine  (cytosol)
   Genes: ERR1022414.contigs.RAST.CDS.3124 or ERR1022414.contigs.RAST.CDS.5692

4. Purine-Nucleoside Phosphorylase (Deoxyguanosine), EC 2.4.2.1, 2.4.2.4
   Deoxyguanosine + phosphate <=> 2-Deoxy-D-ribose 1-phosphate + Guanine  (cytosol)
   Genes: ERR1022414.contigs.RAST.CDS.5692 or ERR1022414.contigs.RAST.CDS.3124

5. Purine-Nucleoside Phosphorylase (Deoxyinosine), EC 2.4.2.1, 2.4.2.4
   Deoxyinosine + phosphate <=> 2-Deoxy-D-ribose 1-phosphate + Hypoxanthine  (cytosol)
   Genes: ERR1022414.contigs.RAST.CDS.3124 or ERR1022414.contigs.RAST.CDS.5692

6. Purine-Nucleoside Phosphorylase (Inosine), EC 2.4.2.1, 2.4.2.15
   Inosine + phosphate <=> Hypoxanthine + alpha-D-Ribose 1-phosphate  (cytosol)
   Genes: ERR1022414.contigs.RAST.CDS.3124 or ERR1022414.contigs.RAST.CDS.5692

7. Purine-Nucleoside Phosphorylase (Guanosine), EC 2.4.2.1, 2.4.2.15
   Guanosine + phosphate <=> Guanine + alpha-D-Ribose 1-phosphate  (cytosol)
   Genes: ERR1022414.contigs.RAST.CDS.3124 or ERR1022414.contigs.RAST.CDS.5692

8. 5-Nucleotidase (IMP), EC 3.1.3.5, 3.1.3.99
   H2O + IMP => Inosine + phosphate  (cytosol)
   Genes: ERR1022414.contigs.RAST.CDS.2856 or ERR1022414.contigs.RAST.CDS.6 or ERR1022414.contigs.RAST.CDS.4

9. Xanthine phosphoribosyltransferase, reversible, EC 2.4.2.22, 2.4.2.8
   Diphosphate + Xanthosine 5-phosphate <=> 5-Phospho-alpha-D-ribose 1-diphosphate + Xanthine  (cytosol)
   Genes: ERR1022414.contigs.RAST.CDS.4873 or ERR1022414.contigs.RAST.CDS.735

Subsystem: Purine catabolism